FMN biosynthesis in Corynebacterium tapiri

Class: Cofactor biosynthesis. Proteins placed by automatic annotation (unreviewed entries).

Sub-pathway: FMN from riboflavin (ATP route)
Step 1 of 1: riboflavin kinase (EC 2.7.1.26); FAD synthase (EC 2.7.7.2). Genes: FHE74_02575 (A0A5C4U6Z9)
  riboflavin + ATP = FMN + ADP + H(+) [RHEA:14357]
  FMN + ATP + H(+) = FAD + diphosphate [RHEA:17237]
